Organism: Natrialba swarupiae. Proteins placed by automatic annotation (unreviewed entries).

Sub-pathway: NAD(+) from deamido-NAD(+) (ammonia route)
Step 1 of 1: NAD(+) synthase (EC 6.3.1.5). Genes: nadE (FYC77_04255, A0A5D5AN59), FYC77_10730 (A0A5D5AQ70)
  deamido-NAD(+) + NH4(+) + ATP = AMP + diphosphate + NAD(+) + H(+) [RHEA:21188]

Sub-pathway: NAD(+) from nicotinamide D-ribonucleotide
Step 1 of 1: nicotinamide-nucleotide adenylyltransferase (EC 2.7.7.1). Genes: FYC77_13900 (A0A5D5AI27)
  beta-nicotinamide D-ribonucleotide + ATP + H(+) = diphosphate + NAD(+) [RHEA:21360]

Sub-pathway: quinolinate from iminoaspartate
Step 1 of 1: quinolinate synthase (EC 2.5.1.72). Genes: nadA (FYC77_10055, A0A5D5AME4)
  iminosuccinate + dihydroxyacetone phosphate = quinolinate + phosphate + 2 H2O + H(+) [RHEA:25888]

Sub-pathway: nicotinate D-ribonucleotide from quinolinate
Step 1 of 1: nicotinate-nucleotide diphosphorylase (carboxylating) (EC 2.4.2.19). Genes: nadC (FYC77_10065, A0A5D5AJV8)
  nicotinate beta-D-ribonucleotide + CO2 + diphosphate = quinolinate + 5-phospho-alpha-D-ribose 1-diphosphate + 2 H(+) [RHEA:12733]

Not placed at a step:
Other members. Genes: FYC77_10060 (A0A5D5AJI2)

Pathway: NAD(+) biosynthesis (cofactor biosynthesis) in Natrialba swarupiae.
